Chorismate biosynthesis in Vibrio marinisediminis

Class: Metabolic intermediate biosynthesis. Proteins placed by automatic annotation (unreviewed entries).

Sub-pathway: chorismate from D-erythrose 4-phosphate and phosphoenolpyruvate
Step 1 of 7: 3-deoxy-7-phosphoheptulonate synthase (EC 2.5.1.54). Genes: aroG (H2O73_04270, A0A7W2FNY6), H2O73_11250 (A0A7W2IU29), H2O73_19250 (A0A7W2IVJ2)
  D-erythrose 4-phosphate + phosphoenolpyruvate + H2O = 7-phospho-2-dehydro-3-deoxy-D-arabino-heptonate + phosphate [RHEA:14717]
Step 2 of 7: 3-dehydroquinate synthase (EC 4.2.3.4). Genes: aroB (H2O73_10315, A0A7W2FR98)
  7-phospho-2-dehydro-3-deoxy-D-arabino-heptonate = 3-dehydroquinate + phosphate [RHEA:21968]
Step 3 of 7: 3-dehydroquinate dehydratase (EC 4.2.1.10). Genes: aroQ (H2O73_18310, A0A7W2IV72)
  3-dehydroquinate = 3-dehydroshikimate + H2O [RHEA:21096]
Step 4 of 7: shikimate dehydrogenase (NADP(+)) (EC 1.1.1.25). Genes: aroE (H2O73_17295, A0A7W2FTY3)
  shikimate + NADP(+) = 3-dehydroshikimate + NADPH + H(+) [RHEA:17737]
Step 5 of 7: shikimate kinase (EC 2.7.1.71). Genes: aroK (H2O73_10320, A0A7W2FR47)
  shikimate + ATP = 3-phosphoshikimate + ADP + H(+) [RHEA:13121]
Step 6 of 7: 3-phosphoshikimate 1-carboxyvinyltransferase (EC 2.5.1.19). Genes: aroA (H2O73_08865, A0A7W2FQL9)
  3-phosphoshikimate + phosphoenolpyruvate = 5-O-(1-carboxyvinyl)-3-phosphoshikimate + phosphate [RHEA:21256]
Step 7 of 7: chorismate synthase (EC 4.2.3.5). Genes: aroC (H2O73_15275, A0A7W2FT11)
  5-O-(1-carboxyvinyl)-3-phosphoshikimate = chorismate + phosphate [RHEA:21020]
